NAD(+) biosynthesis in Corallococcus llansteffanensis

Class: Cofactor biosynthesis. Proteins placed by automatic annotation (unreviewed entries).

Sub-pathway: iminoaspartate from L-aspartate (oxidase route)
Step 1 of 1: L-aspartate oxidase (EC 1.4.3.16). Genes: D7V93_41085 (A0A3A8N2N7)
  L-aspartate + O2 = iminosuccinate + H2O2 [RHEA:25876]

Sub-pathway: quinolinate from L-kynurenine
Step 1 of 3: kynurenine 3-monooxygenase (EC 1.14.13.9). Genes: kmo (D7V93_24715, A0A3A8PJF6)
  L-kynurenine + NADPH + O2 + H(+) = 3-hydroxy-L-kynurenine + NADP(+) + H2O [RHEA:20545]
Step 2 of 3: kynureninase (EC 3.7.1.3). Genes: kynU (D7V93_24720, A0A3A8PQM8)
  3-hydroxy-L-kynurenine + H2O = 3-hydroxyanthranilate + L-alanine + H(+) [RHEA:25143]
  L-kynurenine + H2O = anthranilate + L-alanine + H(+) [RHEA:16813]
Step 3 of 3: 3-hydroxyanthranilate 3,4-dioxygenase (EC 1.13.11.6). Genes: nbaC (D7V93_24730, A0A3A8PTH4)
  3-hydroxyanthranilate + O2 = (2Z,4Z)-2-amino-3-carboxymuconate 6-semialdehyde [RHEA:17953]

Sub-pathway: quinolinate from iminoaspartate
Step 1 of 1: quinolinate synthase (EC 2.5.1.72). Genes: nadA (D7V93_18270, A0A3A8PR58)
  iminosuccinate + dihydroxyacetone phosphate = quinolinate + phosphate + 2 H2O + H(+) [RHEA:25888]

Sub-pathway: nicotinate D-ribonucleotide from quinolinate
Step 1 of 1: nicotinate-nucleotide diphosphorylase (carboxylating) (EC 2.4.2.19). Genes: nadC (D7V93_03045, A0A3A8QFF3)
  nicotinate beta-D-ribonucleotide + CO2 + diphosphate = quinolinate + 5-phospho-alpha-D-ribose 1-diphosphate + 2 H(+) [RHEA:12733]

Sub-pathway: deamido-NAD(+) from nicotinate D-ribonucleotide
Step 1 of 1: nicotinate-nucleotide adenylyltransferase (EC 2.7.7.18). Genes: nadD (D7V93_13130, A0A3A8Q0H6)
  nicotinate beta-D-ribonucleotide + ATP + H(+) = deamido-NAD(+) + diphosphate [RHEA:22860]

Sub-pathway: NAD(+) from deamido-NAD(+) (L-Gln route)
Step 1 of 1: NAD(+) synthase (glutamine-hydrolyzing) (EC 6.3.5.1). Genes: nadE (D7V93_23235, A0A3A8PG61)
  deamido-NAD(+) + L-glutamine + ATP + H2O = L-glutamate + AMP + diphosphate + NAD(+) + H(+) [RHEA:24384]

Sub-pathway: NAD(+) from deamido-NAD(+) (ammonia route)
Step 1 of 1: NAD(+) synthase (EC 6.3.1.5). Genes: nadE (D7V93_05670, A0A3A8QAA9)
  deamido-NAD(+) + NH4(+) + ATP = AMP + diphosphate + NAD(+) + H(+) [RHEA:21188]

Not placed at a step:
Other members. Genes: D7V93_12740 (A0A3A8PWF6)
